Organism: Draconibacterium halophilum. Proteins placed by automatic annotation (unreviewed entries).

Sub-pathway: D-alanine from L-alanine
Step 1 of 1: alanine racemase (EC 5.1.1.1). Genes: G0Q07_05950 (A0A6C0RA74)
  L-alanine = D-alanine [RHEA:20249]

Pathway: D-alanine biosynthesis (amino-acid biosynthesis) in Draconibacterium halophilum.
